UMP biosynthesis via salvage pathway in Variovorax paradoxus

Class: Pyrimidine metabolism. Proteins placed by automatic annotation (unreviewed entries).

Sub-pathway: UMP from uracil
Step 1 of 1: uracil phosphoribosyltransferase (EC 2.4.2.9). Genes: upp (VPARA_62960, A0A0H2LVS0)
  UMP + diphosphate = 5-phospho-alpha-D-ribose 1-diphosphate + uracil [RHEA:13017]
